L-valine degradation in Sphingomonas piscis

Class: Amino-acid degradation. Proteins placed by automatic annotation (unreviewed entries).

Member: 3-hydroxyisobutyrate dehydrogenase (EC 1.1.1.31). Genes: mmsB (G7077_04195, A0A6G7YNA5)
  3-hydroxy-2-methylpropanoate + NAD(+) = 2-methyl-3-oxopropanoate + NADH + H(+) [RHEA:17681]
